MapMan bin: RNA biosynthesis > transcriptional regulation > transcription factor (HUA2)
Species: Manihot esculenta
Database: MapMan bin assignment (MapMan store resource 540)
Identifier: 15.5.46
Parent bin: RNA biosynthesis > transcriptional regulation

Genes assigned to this bin (4):
- LOC110612557 (ENHANCER OF AG-4 protein 2)
- LOC110626657 (ENHANCER OF AG-4 protein 2)
- LOC110615328 (protein HUA2-LIKE 2)
- manes.01g209800
